# Novobiocin biosynthesis - Pengzhenrongella phosphoraccumulans
KEGG pathway pphp00401
Organism: Pengzhenrongella phosphoraccumulans (Prokaryotes > Bacteria > Actinomycetota > Pengzhenrongella)
Derived from the reference map by orthology, which does not show that the pathway is active here.
Class: Metabolism > Biosynthesis of other secondary metabolites

## Reactions
L-Tyrosine <=> 3-(4-Hydroxyphenyl)pyruvate. L-Tyrosine + 2-Oxoglutarate <=> 3-(4-Hydroxyphenyl)pyruvate + L-Glutamate (R00734, EC 2.6.1.1, 2.6.1.9). Catalysed by aspartate aminotransferase: VTA80_12250; histidinol-phosphate aminotransferase: hisC (VTA80_09530).
Prephenate => 3-(4-Hydroxyphenyl)pyruvate. Prephenate + NAD+ <=> 3-(4-Hydroxyphenyl)pyruvate + CO2 + NADH + H+ (R01728, EC 1.3.1.12). Catalysed by prephenate dehydrogenase: VTA80_00570.
